One subsystem of EMBL GEMs Mycobacterium europaeum CSUR P1344, a genome-scale metabolic model of Mycobacterium europaeum CSUR P1344: 25 reactions and 58 genes.
The model file names no subsystems; reactions are grouped by the subsystem or pathway that their identifiers have in BiGG, VMH, KEGG or MetaCyc, so a group may be only a fragment of its pathway.

1. Calcium transport via ABC system, EC 3.6.3.8
   ATP [cytosol] + H2O [cytosol] + Calcium [extracellular space] -> ADP [cytosol] + Calcium [cytosol] + H+ [cytosol] + Phosphate [cytosol]
   Genes: WP_085241704.1

2. Cytochrome oxidase bd (ubiquinol-8: 2 protons)
   2 H+ [cytosol] + 0.5 O2 [cytosol] + Ubiquinol-8 [cytosol] -> H2O [cytosol] + Ubiquinone-8 [cytosol] + 2 H+ [extracellular space]
   Genes: WP_085238574.1 and WP_090421727.1 and WP_090421729.1 and WP_090421731.1

3. Glucose dehydrogenase (ubiquinone-8 as acceptor) (periplasm)
   Ubiquinone-8 [cytosol] + D-Glucose [periplasm] + H2O [periplasm] -> Ubiquinol-8 [cytosol] + D-Gluconate [periplasm] + H+ [periplasm]
   Genes: WP_085241041.1

4. Hydrogenase (ubiquinone-8: 2 protons) (periplasm)
   2 H+ [cytosol] + H2 [cytosol] + Ubiquinone-8 [cytosol] -> Ubiquinol-8 [cytosol] + 2 H+ [periplasm]
   Genes: WP_090423032.1 and WP_090423033.1

5. Hydrogenase (Demethylmenaquinone-8: 2 protons) (periplasm), EC 1.18.99.1
   2-Demethylmenaquinone 8 [cytosol] + 2 H+ [cytosol] + H2 [cytosol] -> 2-Demethylmenaquinol 8 [cytosol] + 2 H+ [periplasm]
   Genes: WP_090423032.1 and WP_090423033.1

6. L-Lactate dehydrogenase (ubiquinone), EC 1.1.2.3
   L-Lactate + Ubiquinone-8 -> Pyruvate + Ubiquinol-8  (cytosol)
   Genes: WP_085242121.1 or WP_090422011.1

7. Pyruvate oxidase
   H2O + Pyruvate + Ubiquinone-8 -> Acetate + CO2 + Ubiquinol-8  (cytosol)
   Genes: WP_085243413.1

8. NADH2r
   H+ + NADH + Ubiquinone -> NAD+ + Ubiquinol  (cytosol)
   Genes: WP_003874821.1 and WP_007168303.1 and WP_085243437.1 and WP_085243439.1 and WP_085243442.1 and WP_085243444.1 and WP_085243445.1 and WP_085243446.1 and WP_085243448.1 and WP_090418733.1 and WP_090422901.1 and WP_090422902.1 and WP_090422903.1 and WP_090423420.1

9. NADH dehydrogenase (ubiquinone-8 )
   H+ + NADH + Ubiquinone-8 -> NAD+ + Ubiquinol-8  (cytosol)
   Genes: WP_085239544.1 or WP_090420138.1 or (WP_003874821.1 and WP_007168303.1 and WP_085243437.1 and WP_085243439.1 and WP_085243442.1 and WP_085243444.1 and WP_085243445.1 and WP_085243446.1 and WP_085243448.1 and WP_090418733.1 and WP_090422901.1 and WP_090422902.1 and WP_090422903.1 and WP_090423420.1)

10. NADH dehydrogenase (demethylmenaquinone-8 & 0 protons)
   2-Demethylmenaquinone 8 + H+ + NADH -> 2-Demethylmenaquinol 8 + NAD+  (cytosol)
   Genes: WP_085239544.1 or (WP_003874821.1 and WP_007168303.1 and WP_085243437.1 and WP_085243439.1 and WP_085243442.1 and WP_085243444.1 and WP_085243445.1 and WP_085243446.1 and WP_085243448.1 and WP_090418733.1 and WP_090422901.1 and WP_090422902.1 and WP_090422903.1 and WP_090423420.1)

11. NADPH Quinone Reductase (Ubiquinone-8)
   H+ + NADPH + Ubiquinone-8 -> NADP+ + Ubiquinol-8  (cytosol)
   Genes: WP_085239595.1

12. NAD transhydrogenase, EC 1.6.1.3
   NAD+ + NADPH -> NADH + NADP+  (cytosol)
   Genes: WP_085240006.1 or (WP_085239469.1 and WP_085239470.1 and WP_085239471.1)

13. Nitrate reductase (Ubiquinol-8)
   2 H+ [cytosol] + Nitrate [cytosol] + Ubiquinol-8 [cytosol] -> H2O [cytosol] + Nitrite [cytosol] + Ubiquinone-8 [cytosol] + 2 H+ [extracellular space]
   Genes: WP_085240382.1 and WP_090421138.1 and WP_090421141.1 and WP_090421144.1

14. Nitrite Reductase (NADH), EC 1.7.1.4
   5 H+ + 3 NADH + Nitrite -> 2 H2O + 3 NAD+ + Ammonium  (cytosol)
   Genes: WP_085240288.1 and WP_085242574.1 and WP_085242575.1

15. QRr
   H+ + NADPH + Ubiquinone -> NADP+ + Ubiquinol  (cytosol)
   Genes: WP_090419025.1

16. Thioredoxin reductase (NADPH), EC 1.8.1.9
   H+ + NADPH + Oxidized thioredoxin -> NADP+ + Reduced thioredoxin  (cytosol)
   Genes: WP_085239167.1 or WP_085239315.1 or WP_085239609.1 or WP_085240337.1 or WP_085240903.1 or WP_090422729.1 or (WP_085239314.1 and WP_090423327.1)

17. Crotonobetainyl-CoA: carnitine CoA transferase, EC 2.8.3.21
   L-Carnitine + Crotonobetainyl-CoA <-> L-Carnitinyl-CoA + Crotonobetaine  (cytosol)
   Genes: WP_085240646.1

18. Carnityl-CoA dehydratse, EC 4.2.1.149
   L-Carnitinyl-CoA <-> Crotonobetainyl-CoA + H2O  (cytosol)
   Genes: WP_090421158.1

19. CYO1a
   2 H+ [cytosol] + 2 Ferricytochrome c [cytosol] + Ubiquinol [cytosol] -> 2 H+ [extracellular space] + 2 Ferrocytochrome c C42H53FeN8O6S2 [cytosol] + Ubiquinone [cytosol]
   Genes: WP_085243150.1 and WP_085243151.1 and WP_090423318.1

20. CYO1b
   0.5 O2 + 2 Ferrocytochrome c C42H53FeN8O6S2 -> H2O + 2 Ferricytochrome c  (cytosol)
   Genes: WP_085239594.1 and WP_085243153.1 and WP_090422339.1 and WP_090423437.1

21. Hydrogenase (menaquinone8: 2 protons) (periplasm)
   2 H+ [cytosol] + H2 [cytosol] + Menaquinone 8 [cytosol] -> Menaquinol 8 [cytosol] + 2 H+ [periplasm]
   Genes: WP_090423032.1 and WP_090423033.1

22. Nitrate reductase (Menaquinol-8)
   2 H+ [cytosol] + Menaquinol 8 [cytosol] + Nitrate [cytosol] -> H2O [cytosol] + Menaquinone 8 [cytosol] + Nitrite [cytosol] + 2 H+ [extracellular space]
   Genes: WP_085240382.1 and WP_090421138.1 and WP_090421141.1 and WP_090421144.1

23. L-Lactate dehydrogenase (menaquinone), EC 1.1.2.3
   L-Lactate + Menaquinone 8 -> Menaquinol 8 + Pyruvate  (cytosol)
   Genes: WP_085242121.1 or WP_090422011.1

24. NADH dehydrogenase (menaquinone-8 & 0 protons)
   H+ + Menaquinone 8 + NADH -> Menaquinol 8 + NAD+  (cytosol)
   Genes: WP_085239544.1 or WP_085241029.1 or (WP_003874821.1 and WP_007168303.1 and WP_085243437.1 and WP_085243439.1 and WP_085243442.1 and WP_085243444.1 and WP_085243445.1 and WP_085243446.1 and WP_085243448.1 and WP_090418733.1 and WP_090422901.1 and WP_090422902.1 and WP_090422903.1 and WP_090423420.1)

25. NADPH Quinone Reductase (Menaquinone-8)
   H+ + Menaquinone 8 + NADPH -> Menaquinol 8 + NADP+  (cytosol)
   Genes: WP_085241029.1

Genes: WP_085241704.1, WP_085240646.1, WP_090421158.1, WP_085243150.1, WP_085243151.1, WP_090423318.1, WP_085239594.1, WP_085243153.1, WP_090422339.1, WP_090423437.1, WP_085238574.1, WP_090421727.1, WP_090421729.1, WP_090421731.1, WP_085241041.1, WP_090423032.1, WP_090423033.1, WP_085242121.1, WP_090422011.1, WP_085239544.1, WP_085241029.1, WP_003874821.1, WP_007168303.1, WP_085243437.1, WP_085243439.1, WP_085243442.1, WP_085243444.1, WP_085243445.1, WP_085243446.1, WP_085243448.1, WP_090418733.1, WP_090422901.1, WP_090422902.1, WP_090422903.1, WP_090423420.1, WP_090420138.1, WP_085239595.1, WP_085240006.1, WP_085239469.1, WP_085239470.1, WP_085239471.1, WP_085240382.1, WP_090421138.1, WP_090421141.1, WP_090421144.1, WP_085240288.1, WP_085242574.1, WP_085242575.1, WP_085243413.1, WP_090419025.1, WP_085239167.1, WP_085239315.1, WP_085239609.1, WP_085240337.1, WP_085240903.1, WP_090422729.1, WP_085239314.1, WP_090423327.1

Subsystem: Oxidative Phosphorylation